Pathway: Longevity regulating pathway - Saimiri boliviensis boliviensis (Bolivian squirrel monkey)
KEGG pathway sbq04211
Organism: Saimiri boliviensis boliviensis (Bolivian squirrel monkey) (Eukaryotes > Animals > Mammals > Primates)
The steps and any description are KEGG's general ones. This genome's genes are matched to them by orthology.
Class: Organismal Systems > Aging

Regulation of longevity depends on genetic and environmental factors. Caloric restriction (CR), that is limiting food intake, is recognized in mammals as the best characterized and most reproducible strategy for extending lifespan. Four pathways have been implicated in mediating the CR effect. These are the insulin like growth factor (IGF-1)/insulin signaling pathway, the sirtuin pathway, the adenosine monophosphate (AMP) activated protein kinase (AMPK) pathway and the target of rapamycin (TOR) pathway. The collective response of these pathways to CR is believed to promote cellular fitness and ultimately longevity via activation of autophagy, stress defense mechanisms, and survival pathways while attenuating proinflammatory mediators and cellular growth. Furthermore, there is evidence supporting that life span extension can be achieved with pharmacologic agents that mimic the effects of caloric restriction, such as rapamycin, via mTOR signaling blockade, resveratrol, by activating SIRT1 activity, and metformin, which seems to be a robust stimulator of AMPK activity. As an aging suppressor, Klotho is an important molecule in aging processes and its overexpression results in longevity.

## Interactions and regulation (reference wiring, genes placed by orthology)
- KL inhibits INSR and IRS1/IRS2/IRS4.
- INSR activates IRS1/IRS2/IRS4.
- IRS1/IRS2/IRS4 activates PIK3CB group (PIK3CB, PIK3CA, PIK3CD, PIK3R1, PIK3R2, PIK3R3).
- PIK3CB group activates Phosphatidylinositol-3,4,5-trisphosphate.
- Phosphatidylinositol-3,4,5-trisphosphate activates AKT1/AKT2/AKT3.
- AKT1/AKT2/AKT3 activates ADCY1 group (ADCY1, ADCY2, ADCY3, ADCY4, ADCY5, ADCY6, ADCY7, ADCY8, ADCY9).
- AKT1/AKT2/AKT3 activates MTOR/RPTOR/AKT1S1 by phosphorylation.
- AKT1/AKT2/AKT3 inhibits the complex of TSC2 + TSC1.
- AKT1/AKT2/AKT3 inhibits FOXO1/FOXO3 by phosphorylation.
- ADCY1 group activates 3',5'-Cyclic AMP.
- 3',5'-Cyclic AMP activates PRKACA group (PRKACA, PRKACG, PRKACB, 101034152 [PKA]).
- PRKACA group inhibits FOXO1/FOXO3 by phosphorylation.
- PRKACA group induces expression of EHMT2/EHMT1.
- FOXO1/FOXO3 induces expression of SOD2, CAT and ATG5.
- MTOR/RPTOR/AKT1S1 activates RPS6KB2/RPS6KB1 by phosphorylation.
- MTOR/RPTOR/AKT1S1 inhibits the complex of ULK1 + RB1CC1 + ATG13 + ATG101 and EIF4EBP1/101030055 [EIF4EBP1] by phosphorylation.
- EIF4EBP1/101030055 [EIF4EBP1] inhibits EIF4E1B/EIF4E/EIF4E2.
- INS activates INSR.
- IGF1 activates IGF1R.
- IGF1R activates HRAS/KRAS/NRAS.
- HRAS/KRAS/NRAS activates PIK3CB group.
- KL inhibits IGF1R.
- Sirolimus activates MTOR/RPTOR/AKT1S1.
- ADIPOQ activates ADIPOR1/ADIPOR2/101027864 [ADIPOR].
- ADIPOR1/ADIPOR2/101027864 [ADIPOR] activates APPL1.
- APPL1 activates Calcium cation.
- Calcium cation activates CAMKK2.
- CAMKK2 activates PRKAA1 group (PRKAA1, PRKAA2, PRKAB1, PRKAB2, PRKAG3, PRKAG2, PRKAG1) and CAMK4 by phosphorylation.
- PRKAA1 group activates the complex of TSC2 + TSC1 by phosphorylation.
- PRKAA1 group activates NAD+.
- PRKAA1 group inhibits MTOR/RPTOR/AKT1S1.
- PRKAA1 group activates FOXO1/FOXO3.
- NAD+ activates SIRT1.
- SIRT1 activates PPARGC1A and FOXO1/FOXO3.
- SIRT1 inhibits BAX, TP53, NFKB1/RELA and PPARG.
- CAMK4 indirectly induces expression of PPARGC1A.
- Metformin indirectly activates PRKAA1 group.
- Metformin indirectly inhibits MTOR/RPTOR/AKT1S1.
- AMP indirectly activates STK11.
- STK11 activates PRKAA1 group by phosphorylation.
- TP53 induces expression of SESN3/SESN1/SESN2.
- SESN3/SESN1/SESN2 activates PRKAA1 group.
- Resveratrol indirectly activates SIRT1.

## Genes
- 101027864: adiponectin receptor [K07297]
- ADCY1 (101027981): adenylate cyclase type 1 isoform X1 [K08041; EC 4.6.1.1]
- PIK3CB (101027982): phosphatidylinositol 4,5-bisphosphate 3-kinase catalytic subunit beta isoform isoform X1 [K00922; EC 2.7.1.153]
- TSC1 (101028002): hamartin isoform X1 [K07206]
- PPARG (101028278): peroxisome proliferator-activated receptor gamma [K08530]
- PRKAG3 (101028682): 5'-AMP-activated protein kinase subunit gamma-3 isoform X1 [K07200]
- INSR (101028986): insulin receptor isoform X3 [K04527; EC 2.7.10.1]
- PRKAB1 (101029046): 5'-AMP-activated protein kinase subunit beta-1 [K07199]
- KL (101029378): klotho [K14756; EC 3.2.1.31]
- EIF4EBP1 (101029508): eukaryotic translation initiation factor 4E-binding protein 1 [K07205]
- SIRT1 (101029573): NAD-dependent protein deacetylase sirtuin-1 isoform X1 [K11411; EC 2.3.1.286]
- PIK3CA (101029768): phosphatidylinositol 4,5-bisphosphate 3-kinase catalytic subunit alpha isoform [K00922; EC 2.7.1.153]
- 101030055: eukaryotic translation initiation factor 4E binding protein 1 [K07205]
- ADIPOR1 (101030372): adiponectin receptor protein 1 [K07297]
- ULK1 (101030459): serine/threonine-protein kinase ULK1 [K21357; EC 2.7.11.1]
- PRKAA1 (101030830): 5'-AMP-activated protein kinase catalytic subunit alpha-1 isoform X2 [K07198; EC 2.7.11.31]
- TSC2 (101031475): tuberin isoform X5 [K07207]
- EIF4E1B (101031713): eukaryotic translation initiation factor 4E type 1B [K03259]
- ADIPOQ (101031769): adiponectin [K07296]
- PIK3R1 (101032496): phosphatidylinositol 3-kinase regulatory subunit alpha isoform X1 [K02649]
- SESN3 (101032518): sestrin-3 [K10141]
- ADCY7 (101032672): adenylate cyclase type 7 isoform X1 [K08047; EC 4.6.1.1]
- PRKAA2 (101033212): 5'-AMP-activated protein kinase catalytic subunit alpha-2 [K07198; EC 2.7.11.31]
- PIK3R2 (101033359): phosphatidylinositol 3-kinase regulatory subunit beta [K02649]
- ATG5 (101033513): autophagy protein 5 isoform X1 [K08339]
- RPS6KB2 (101033758): ribosomal protein S6 kinase beta-2 isoform X1 [K04688; EC 2.7.11.1]
- CREB1 (101034085): cyclic AMP-responsive element-binding protein 1 isoform X1 [K05870]
- APPL1 (101034147): DCC-interacting protein 13-alpha [K08733]
- 101034152: cAMP-dependent protein kinase catalytic subunit gamma-like [K04345; EC 2.7.11.11]
- ATF4 (101034435): cyclic AMP-dependent transcription factor ATF-4 [K04374]
- ADCY8 (101034552): adenylate cyclase type 8 [K08048; EC 4.6.1.1]
- AKT1 (101034861): RAC-alpha serine/threonine-protein kinase [K04456; EC 2.7.11.1]
- IRS4 (101035392): insulin receptor substrate 4 [K17446]
- RELA (101035406): transcription factor p65 [K04735]
- AKT1S1 (101035426): proline-rich AKT1 substrate 1 isoform X2 [K16184]
- NFKB1 (101035787): nuclear factor NF-kappa-B p105 subunit isoform X1 [K02580]
- ATF2 (101035834): cyclic AMP-dependent transcription factor ATF-2 isoform X1 [K04450]
- IRS1 (101035868): insulin receptor substrate 1 [K16172]
- CREB3L3 (101036473): cyclic AMP-responsive element-binding protein 3-like protein 3 isoform X1 [K09048]
- PRKACA (101036705): cAMP-dependent protein kinase catalytic subunit alpha isoform X1 [K04345; EC 2.7.11.11]
- NRAS (101036877): GTPase NRas [K07828]
- IGF1 (101036963): insulin-like growth factor I isoform X3 [K05459]
- ADCY6 (101037803): adenylate cyclase type 6 isoform X2 [K08046; EC 4.6.1.1]
- INS (101038116): insulin [K04526]
- RPS6KB1 (101038541): ribosomal protein S6 kinase beta-1 isoform X1 [K04688; EC 2.7.11.1]
- IRS2 (101038649): insulin receptor substrate 2 [K07187]
- ADIPOR2 (101039398): adiponectin receptor protein 2 [K07297]
- RPTOR (101039601): regulatory-associated protein of mTOR [K07204]
- IGF1R (101039763): insulin-like growth factor 1 receptor isoform X1 [K05087; EC 2.7.10.1]
- FOXO3 (101039948): forkhead box protein O3 [K09408]
- ADCY3 (101040601): adenylate cyclase type 3 [K08043; EC 4.6.1.1]
- ATG101 (101040731): autophagy-related protein 101 [K19730]
- AKT2 (101040766): RAC-beta serine/threonine-protein kinase isoform X1 [K04456; EC 2.7.11.1]
- SOD2 (101040807): superoxide dismutase [Mn], mitochondrial [K04564; EC 1.15.1.1]
- SESN1 (101041032): sestrin-1 isoform X1 [K10141]
- CREB3L4 (101041199): cyclic AMP-responsive element-binding protein 3-like protein 4 isoform X4 [K09048]
- PRKAG2 (101042380): 5'-AMP-activated protein kinase subunit gamma-2 [K07200]
- SESN2 (101042781): sestrin-2 [K20394]
- CREB3L2 (101042795): cyclic AMP-responsive element-binding protein 3-like protein 2 isoform X1 [K09048]
- ADCY2 (101043334): adenylate cyclase type 2 [K08042; EC 4.6.1.1]
- EIF4E (101043550): eukaryotic translation initiation factor 4E [K03259]
- TP53 (101043647): cellular tumor antigen p53 [K04451]
- PRKACG (101043989): cAMP-dependent protein kinase catalytic subunit gamma isoform X1 [K04345; EC 2.7.11.11]
- PRKAG1 (101044457): 5'-AMP-activated protein kinase subunit gamma-1 [K07200]
- ADCY4 (101044688): adenylate cyclase type 4 isoform X2 [K08044; EC 4.6.1.1]
- CREB3L1 (101044974): cyclic AMP-responsive element-binding protein 3-like protein 1 [K09048]
- AKT3 (101045714): RAC-gamma serine/threonine-protein kinase isoform X1 [K04456; EC 2.7.11.1]
- EHMT2 (101046305): histone-lysine N-methyltransferase EHMT2 isoform X1 [K11420; EC 2.1.1.355]
- CAMKK2 (101046431): calcium/calmodulin-dependent protein kinase kinase 2 isoform X1 [K07359; EC 2.7.11.17]
- PPARGC1A (101046514): peroxisome proliferator-activated receptor gamma coactivator 1-alpha isoform X2 [K07202]
- ATG13 (101046974): autophagy-related protein 13 isoform X4 [K08331]
- KRAS (101047035): GTPase KRas isoform X1 [K07827]
- MTOR (101047083): serine/threonine-protein kinase mTOR [K07203; EC 2.7.11.1]
- PRKACB (101047300): cAMP-dependent protein kinase catalytic subunit beta isoform X1 [K04345; EC 2.7.11.11]
- ATF6B (101047355): LOW QUALITY PROTEIN: cyclic AMP-dependent transcription factor ATF-6 beta [K09049]
- HRAS (101047663): GTPase HRas isoform X2 [K02833]
- EIF4E2 (101048462): eukaryotic translation initiation factor 4E type 2 isoform X1 [K03259]
- RB1CC1 (101048922): LOW QUALITY PROTEIN: RB1-inducible coiled-coil protein 1 [K17589]
- ADCY5 (101049747): adenylate cyclase type 5 isoform X1 [K08045; EC 4.6.1.1]
- BAX (101050177): apoptosis regulator BAX [K02159]
- PIK3R3 (101050592): phosphatidylinositol 3-kinase regulatory subunit gamma isoform X1 [K02649]
- PRKAB2 (101051388): 5'-AMP-activated protein kinase subunit beta-2 [K07199]
- ADCY9 (101052034): adenylate cyclase type 9 isoform X2 [K08049; EC 4.6.1.1]
- CAT (101052603): catalase [K03781; EC 1.11.1.6]
- PIK3CD (101052779): phosphatidylinositol 4,5-bisphosphate 3-kinase catalytic subunit delta isoform isoform X1 [K00922; EC 2.7.1.153]
- CREB3 (101052885): cyclic AMP-responsive element-binding protein 3 [K09048]
- CAMK4 (101053463): calcium/calmodulin-dependent protein kinase type IV [K05869; EC 2.7.11.17]
- STK11 (101053621): serine/threonine-protein kinase STK11 isoform X2 [K07298; EC 2.7.11.1]
- FOXO1 (101053657): forkhead box protein O1 [K07201]
- CREB5 (101054090): cyclic AMP-responsive element-binding protein 5 isoform X1 [K09047]
- EHMT1 (101054241): histone-lysine N-methyltransferase EHMT1 isoform X1 [K11420; EC 2.1.1.355]

## Compounds on the reference map, across all species
NAD+; AMP; Calcium cation; 3',5'-Cyclic AMP; Resveratrol; Phosphatidylinositol-3,4,5-trisphosphate; Metformin; Sirolimus

## Related pathways
- NF-kappa B signaling pathway; FoxO signaling pathway; p53 signaling pathway; Autophagy - animal; mTOR signaling pathway; PI3K-Akt signaling pathway; AMPK signaling pathway; Insulin signaling pathway
